AGORA2 Lachnospiraceae nov ERR1022289: Vitamin B2 metabolism
Organism: Lachnospiraceae nov ERR1022289
3 reactions and 6 genes.
Reactions are grouped by the subsystem they have in other AGORA2 strains.

1. GTP diphosphokinase (GTPDPK), EC 2.7.6.5
   ATP + GTP -> AMP + Guanosine 3-diphosphate 5-triphosphate + H+  (cytoplasm)
   Genes: ERR1022289.contigs.RAST.CDS.1868 or ERR1022289.contigs.RAST.CDS.642 or ERR1022289.contigs.RAST.CDS.641 or ERR1022289.contigs.RAST.CDS.2907 or ERR1022289.contigs.RAST.CDS.229

2. Riboflavin Kinase (RBFK), EC 2.7.1.26
   ATP + Riboflavin -> ADP + FMN + H+  (cytoplasm)
   Genes: ERR1022289.contigs.RAST.CDS.3116 and ERR1022289.contigs.RAST.CDS.3116

3. FMN Adenylyltransferase (FMNAT), EC 2.7.7.2
   ATP + FMN + H+ -> FAD + Diphosphate  (cytoplasm)
   Genes: ERR1022289.contigs.RAST.CDS.3116 and ERR1022289.contigs.RAST.CDS.3116

Genes: ERR1022289.contigs.RAST.CDS.3116, ERR1022289.contigs.RAST.CDS.1868, ERR1022289.contigs.RAST.CDS.642, ERR1022289.contigs.RAST.CDS.641, ERR1022289.contigs.RAST.CDS.2907, ERR1022289.contigs.RAST.CDS.229